Organism: Pelusios castaneus. Proteins placed by automatic annotation (unreviewed entries).

Member: tRNA (guanine(46)-N(7))-methyltransferase (EC 2.1.1.33). Genes: METTL1 (A0A8C8SMS3)
  guanosine(46) in tRNA + S-adenosyl-L-methionine = N(7)-methylguanosine(46) in tRNA + S-adenosyl-L-homocysteine [RHEA:42708]
Other members. Genes: ENSPCEG00000015559.1 (A0A8C8SJZ0)

Pathway: N(7)-methylguanine-tRNA biosynthesis (trna modification) in Pelusios castaneus.
